One subsystem of AGORA2 Laribacter hongkongensis HLHK9, a genome-scale metabolic model of Laribacter hongkongensis HLHK9, version 2.01: 9 reactions and 6 genes.
Reactions are grouped by the subsystem they have in other AGORA2 strains.

1. 5aizc decarboxylase, EC 4.1.1.21
   5-amino-1-(5-phospho-D-ribosyl)imidazole-4-carboxylate + H+ -> 5-amino-1-(5-phospho-D-ribosyl)imidazole + CO2  (cytoplasm)
   Genes: 557598.5.peg.2882 or 557598.5.peg.2883

2. Adenosine Deaminase, EC 3.5.4.4
   Adenosine + H2O + H+ -> Inosine + Ammonium  (cytoplasm)
   Genes: 557598.5.peg.1158

3. Purine-Nucleoside Phosphorylase (Inosine), EC 2.4.2.1, 2.4.2.15
   Inosine + phosphate <-> Hypoxanthine + alpha-D-Ribose 1-phosphate  (cytoplasm)
   Genes: 557598.5.peg.2308

4. Purine-Nucleoside Phosphorylase (Deoxyinosine), EC 2.4.2.1, 2.4.2.4
   Deoxyinosine + phosphate <-> 2-Deoxy-D-ribose 1-phosphate + Hypoxanthine  (cytoplasm)
   Genes: 557598.5.peg.2308

5. Purine-Nucleoside Phosphorylase (Deoxyadenosine), EC 2.4.2.1
   2-deoxyadenosine + phosphate <-> 2-Deoxy-D-ribose 1-phosphate + Adenine  (cytoplasm)
   Genes: 557598.5.peg.2308

6. Purine-Nucleoside Phosphorylase (Deoxyguanosine), EC 2.4.2.1, 2.4.2.4
   Deoxyguanosine + phosphate <-> 2-Deoxy-D-ribose 1-phosphate + Guanine  (cytoplasm)
   Genes: 557598.5.peg.2308

7. Guanine Deaminase, EC 3.5.4.3
   Guanine + H2O + H+ -> Ammonium + Xanthine  (cytoplasm)
   Genes: 557598.5.peg.150

8. xanthine phosphoribosyltransferase, EC 2.4.2.22, 2.4.2.8
   5-Phospho-alpha-D-ribose 1-diphosphate + Xanthine -> Diphosphate + Xanthosine 5-phosphate  (cytoplasm)
   Genes: 557598.3.296.peg

9. Purine-Nucleoside Phosphorylase (Guanosine), EC 2.4.2.1, 2.4.2.15
   Guanosine + phosphate <-> Guanine + alpha-D-Ribose 1-phosphate  (cytoplasm)
   Genes: 557598.5.peg.2308

Genes: 557598.5.peg.2882, 557598.5.peg.2883, 557598.5.peg.1158, 557598.5.peg.150, 557598.5.peg.2308, 557598.3.296.peg

Subsystem: Purine catabolism